EMBL GEMs Roseovarius nubinhibens ISM: Redox Metabolism
Organism: Roseovarius nubinhibens ISM
3 reactions and 3 genes.
The model file names no subsystems; reactions are grouped by the subsystem or pathway that their identifiers have in BiGG, VMH, KEGG or MetaCyc, so a group may be only a fragment of its pathway.

1. Formyl coa hydrolase, EC 3.1.2.10
   Formyl-CoA + H2O => CoA + Formate + H+  (cytosol)

2. Peroxidase (multiple substrates), EC 1.11.1.7
   Hydrogen peroxide + Methanol => Formaldehyde + 2 H2O  (cytosol)
   Genes: WP_009815254.1

3. Aldehyde dehydrogenase  formaldehyde  NAD, EC 1.2.1.46
   Formaldehyde + H2O + NAD+ => Formate + 2 H+ + NADH  (cytosol)
   Genes: WP_009812194.1 or WP_009812803.1

Genes: WP_009812194.1, WP_009812803.1, WP_009815254.1